Organism: Xenopus tropicalis

Inferred computationally, by protein orthology, from the curated human pathway; names of forms and residue numbers follow that pathway's proteins.

Steps (the source gives no order):

Step 1. Protein citrullination
Inputs: H2O + Protein-L-arginine
Outputs: NH3 + Protein-L-citrulline
Compartment: cytosol
Enzyme or catalyst: PADIs:Ca2+, protein-arginine deiminase activity (EC 3.5.3.15)
Where:
  PADIs:Ca2+ = complex of Ca2+, PADI2
Evidence (PubMed): 12416996, 12392711, 11069618, 15345777, 15087120, 15629448

Step 2. BRWD1 binds SMARCA4
Inputs: BRWD1 + smarca4
Outputs: BRWD1:SMARCA4
Compartment: nucleoplasm
Where:
  BRWD1:SMARCA4 = complex of BRWD1, smarca4
Evidence (PubMed): 12889071, 22427636, 26301565, 25985234

Genes (sub-pathways included) (80): LOC100485548, LOC100486672, LOC100486870, LOC100487067, LOC100487632, LOC100498553, LOC116407737, LOC116411633, LOC116411635, actl6a, actl6b, arid1b, arid4a, arid4b, atf7ip, brms1, brwd1, ccnd1, cdk4, dnmt3a, ep300, gatad2a, gatad2b, h2ac13, h2ac17, h2ax.2, h2bc11, h2bc21, h4c3, hat1, hcfc1, hdac1, hdac10, hdac2, hdac3, hdac8, hmg20b, jmjd6, kansl1, kansl2, kansl3, kat8, kdm1a, kmt5a, kmt5b, kmt5c, mbd3, mcrs1, msl1, msl2, msl3, mta1, mta2, padi2, phf20, phf8, prmt1, prmt3, prmt5, rbbp4, rbbp7, rcor1, rest, rps2, sap18, sap30, sap30l, setdb1, smarca2, smarca4, smarcb1, smarcc2, smarcd1, smarcd2, smarce1, suds3, tbl1x, tbl1xr1, wdr5, wdr77

Name of the pathway: Chromatin modifying enzymes
Reactome R-XTR-3247509

Part of: Chromatin organization
Child pathways:
- HATs acetylate histones
- RMTs methylate histone arginines
- HDACs deacetylate histones
- PKMTs methylate histone lysines
- HDMs demethylate histones

Evidence (PubMed): 9305837, 23002134, 22449188, 22140112, 3622934, 18722564, 17320507, 20197778, 21332355, 6207931, 15687254, 1921519, 12408966, 24951798